Organism: Punica granatum
Source: MapMan bin assignment (PLAZA 5.0)

Plastidial (19):
PGR142G4117, PGR083G2517, PGR042G2311, PGR031G0768, PGR142G2121, PGR142G1623, PGR083G1910, PGR119G2095, PGR102G0575, PGR042G0978, PGR042G1055, PGR119G1021, PGR004G0129, PGR004G0321, PGR042G0142, PGR111G0117, PGR102G1282, PGR031G0096, PGR119G2365

Mitochondrial (19):
PGR071G0003, PGR044G2558, PGR102G0931, PGR042G1866, PGR142G0250, PGR083G2305, PGR119G0394, PGR083G2073, PGR142G3064, PGR102G0966, PGR083G1399, PGR119G0802, PGR004G0048, PGR004G0661, PGR042G2939, PGR028G0023, PGR142G3896, PGR083G0796, PGR044G2455

MapMan bin: RNA processing > organelle machinery > pre-mRNA splicing
Identifier: 16.11.4
Parent bin: RNA processing > organelle machinery
Child terms with annotated genes: RNA processing > organelle machinery > pre-mRNA splicing > plastidial RNA splicing (19); RNA processing > organelle machinery > pre-mRNA splicing > mitochondrial RNA splicing (19)
